UDP-alpha-D-xylose biosynthesis in Bradyrhizobium archetypum

Class: Nucleotide-sugar biosynthesis. Proteins placed by automatic annotation (unreviewed entries).

Other members. Genes: HCN50_15195 (A0A7Y4M2L9)
